Reactions with no subsystem in unclassified Prevotella (metagenomic species pangenome msp_0980) (part 1 of 3)
Subsystem of Gut microbiome atlas model msp_0980, a genome-scale metabolic model of unclassified Prevotella (metagenomic species pangenome msp_0980). It holds 445 reactions.

- Phosphate + PPi -> H2O + Triphosphate in the cytosol. Triphosphate phosphohydrolase (EC 3.6.1.25, 3.6.1.1), no gene assigned.
- ADP + H+ + Triphosphate -> ATP + PPi in the cytosol. ATP:polyphosphate phosphotransferase (EC 2.7.4.1), no gene assigned.
- AMP + H+ + Triphosphate <-> ADP + PPi in the cytosol. adenylate kinase (Inorganic triphosphate) (EC 2.7.4.3), no gene assigned.
- H2O + Adenosine 3-5-bisphosphate -> Phosphate + AMP + H+ in the cytosol. Adenosine 3',5'-bisphosphate 3'(2')-phosphohydrolase (EC 3.1.3.7), no gene assigned.
- NH3 + S-Inosyl-L-homocysteine -> H2O + S-Adenosyl-homocysteine + H+ in the cytosol. S-Adenosyl-L-homocysteine aminohydrolase (EC 3.5.4.28), no gene assigned.
- 2 S-Adenosyl-L-methionine + UroporphyrinogenIII <-> 2 S-Adenosyl-homocysteine + 4 H+ + Sirohydrochlorin in the cytosol. uroporphyrinogen methyltransferase (EC 2.1.1.107), no gene assigned.
- Fe2+ + Sirohydrochlorin <-> 2 H+ + Siroheme in the cytosol. sirohydrochlorin ferrochelatase, no gene assigned.
- 54.613 H2O + 59.98 ATP + 0.001787 NAD + 4.5e-05 NADH + 0.000335 NADPH + 0.000112 NADP + 0.000168 CoA + 0.01128 NH3 + 0.000223 FAD + 0.000223 Pyridoxal phosphate + 0.000223 S-Adenosyl-L-methionine + 0.000279 Acetyl-CoA + 0.2557 L-Glutamate + 0.000223 Heme + 0.003008 Mn2+ + 0.5953 Glycine + 0.003008 Zn2+ + 0.4991 L-Alanine + 0.2091 GTP + 0.3334 L-Lysine + 0.2342 L-Aspartate + 0.000223 GSH + 0.00376 Sulfate + 0.2874 L-Arginine + 0.1298 CTP + 0.2557 L-Glutamine + 0.2097 L-Serine + 0.000223 TPP + 0.003008 Cu2+ + 0.1493 L-Methionine + 0.1401 UTP + 0.004512 Ca2+ + 0.05523 L-Tryptophan + 0.18 L-Phenylalanine + 0.134 L-Tyrosine + 3.1e-05 Malonyl-CoA + 9.8e-05 Succinyl-CoA + 0.08899 L-Cysteine + 0.000223 Tetrahydrofolate + 0.004512 Cl- + 0.4378 L-Leucine + 0.02481 dATP + 0.03327 Putrescine + 0.0921 L-Histidine + 0.000223 5-10-Methylenetetrahydrofolate + 0.2148 L-Proline + 0.2342 L-Asparagine + 0.003008 Co2+ + 0.4119 L-Valine + 0.2465 L-Threonine + 0.000223 10-Formyltetrahydrofolate + 0.000223 Chorismate + 0.000223 Riboflavin + 0.02561 dGTP + 0.007519 Mg + 0.006744 Spermidine + 0.2823 L-Isoleucine + 0.000223 5-Methyltetrahydrofolate + 0.02561 dCTP + 0.02481 TTP + 0.000223 Siroheme + 5.5e-05 Bactoprenyl diphosphate + 0.006767 Fe2+ + 0.006767 fe3 + 0.001345 two linked disacharide tripeptide murein units (uncrosslinked, middle of chain) + 0.000605 two disacharide linked murein units, tripeptide crosslinked tetrapeptide (A2pm->D-ala) (middle of chain) + 0.005381 two linked disacharide tetrapeptide murein units (uncrosslinked, middle of chain) + 0.005448 two disacharide linked murein units, tetrapeptide corsslinked tetrapeptide (A2pm->D-ala) (middle of chain) + 0.000673 three disacharide linked murein units (tetrapeptide crosslinked tetrapeptide (A2pm->D-ala) & tetrapeptide corsslinked tetrapeptide (A2pm->D-ala)) (middle of chain) -> 59.81 ADP + 58.8062 Phosphate + 0.7498 PPi + 59.81 H+ + Biomass in the cytosol. Biomass_Bacteria, no gene assigned.
- CoA + 2-Amino-acetoacetate -> Acetyl-CoA + Glycine in the cytosol. Acetyl-CoA:glycine C-acetyltransferase (EC 2.3.1.29), no gene assigned.
- Acetyl-CoA + Citrate <-> Acetate + (3S)-Citryl-CoA in the cytosol. Acetyl-CoA:citrate CoA-transferase (EC 2.8.3.10), no gene assigned.
- ATP + Acetate + H+ + Citrate (pro-3S)-lyase (thiol form) <-> PPi + AMP + Citrate (pro-3S)-lyase (acetyl form) in the cytosol. Acetate:citrate-(pro-3S)-lyase(thiol-form) ligase (AMP-forming) (EC 6.2.1.22), no gene assigned.
- Acetyl-CoA + Maltose -> CoA + Acetyl-maltose in the cytosol. Acetyl-CoA:maltose O-acetyltransferase (EC 2.3.1.79), no gene assigned.
- Acetyl-CoA + Carboxybiotin-carboxyl-carrier protein -> Malonyl-CoA + Holo-[carboxylase] in the cytosol. Acetyl-CoA:carbon-dioxide ligase (ADP-forming) (EC 6.4.1.2), no gene assigned.
- 6 NADPH + Acetyl-CoA + 8 H+ + 3 Malonyl-CoA -> 2 H2O + 6 NADP + 4 CoA + 3 CO2 + octanoate in the cytosol. fatty acid synthase (n-C8:0), lumped reaction (EC 2.3.1.85), no gene assigned.
- ATP + CoA + H+ + octanoate -> PPi + AMP + Octanoyl-CoA in the cytosol. fatty-acid-CoA ligase (octanoate transport via vectoral Co-A coupling) (EC 6.2.1.3), no gene assigned.
- 2 NADPH + 3 H+ + Malonyl-CoA + octanoate -> H2O + 2 NADP + CoA + CO2 + Decanoate in the cytosol. fatty acid synthase (n-C10:0) (EC 2.3.1.85), no gene assigned.
- ATP + CoA + H+ + Decanoate -> PPi + AMP + Decanoyl-CoA in the cytosol. fatty-acid-CoA ligase (decanoate transport via vectoral Co-A coupling) (EC 6.2.1.3), no gene assigned.
- 2 NADPH + 3 H+ + Malonyl-CoA + Decanoate -> H2O + 2 NADP + CoA + CO2 + ddca in the cytosol. fatty acid synthase (n-C12:0) (EC 2.3.1.85), no gene assigned.
- ATP + CoA + H+ + ddca -> PPi + AMP + Lauroyl-CoA in the cytosol. fatty-acid-CoA ligase (dodecanoate transport via vectoral Co-A coupling) (EC 6.2.1.3), no gene assigned.
- 2 NADPH + 3 H+ + Malonyl-CoA + ddca -> H2O + 2 NADP + CoA + CO2 + Myristic acid in the cytosol. fatty acid synthase (n-C14:0) (EC 2.3.1.85), no gene assigned.
- 2 NADPH + 3 H+ + Malonyl-CoA + Myristic acid -> H2O + 2 NADP + CoA + CO2 + Palmitate in the cytosol. fatty acid synthase (n-C16:0) (EC 2.3.1.85), no gene assigned.
- 2 NADPH + 3 H+ + Malonyl-CoA + Palmitate -> H2O + 2 NADP + CoA + CO2 + ocdca in the cytosol. fatty acid synthase (n-C18:0) (EC 2.3.1.85), no gene assigned.
- ATP + CoA + H+ + ocdca -> PPi + AMP + strcoa in the cytosol. fatty-acid-CoA ligase (octadecanoate transport via vectoral Co-A coupling) (EC 6.2.1.3), no gene assigned.
- Glycerol-3-phosphate + 0.1 Palmitoyl-CoA + 0.03 strcoa + 0.03 Myristoyl-CoA + 0.07 fa11coa + 0.17 fa12coa + 0.01 fa1coa + 0.2 fa3coa + 0.34 fa4coa + 0.05 fa6coa <-> CoA + 0.01 1ag3p_BS in the cytosol. G3POA_BS (EC 2.3.1.15), no gene assigned.
- Glycerol-3-phosphate + 0.1 Palmitoyl-CoA + 0.03 strcoa + 0.03 Myristoyl-CoA + 0.07 Iso-C17:0 CoA + 0.17 Anteiso-C17:0 CoA + 0.01 Iso-C14:0 CoA + 0.2 Iso-C15:0 CoA + 0.34 Anteiso-C15:0 CoA + 0.05 Iso-C16:0 CoA <-> CoA + 0.01 1ag3p_BS in the cytosol. glycerol-3-phosphate O-acyltransferase (EC 2.3.1.15), no gene assigned.
- strcoa + 1-octadecanoyl-sn-glycerol 3-phosphate -> CoA + 1,2-dioctadecanoyl-sn-glycerol 3-phosphate in the cytosol. stearoyl-1-acylglycerol-3-phosphate O-acyltransferase (EC 2.3.1.51), no gene assigned.
- CTP + 1,2-dioctadecanoyl-sn-glycerol 3-phosphate <-> PPi + CDP-1,2-dioctadecanoylglycerol in the cytosol. CDP-diacylglycerol synthetase (n-C18:0) (EC 2.7.7.41), no gene assigned.
- Glycerol-3-phosphate + CDP-1,2-dioctadecanoylglycerol <-> CMP + Phosphatidylglycerophosphate dioctadecanoyl in the cytosol. Phosphatidylglycerol synthase (n-C18:0) (EC 2.7.8.5), no gene assigned.
- H2O + Phosphatidylglycerophosphate dioctadecanoyl -> Phosphate + H+ + Phosphatidylglycerol dioctadecanoyl in the cytosol. phosphatidylglycerol phosphate phosphatase (n-C18:0) (EC 3.1.3.27), no gene assigned.
- L-Serine + CDP-1,2-dioctadecanoylglycerol -> CMP + H+ + phosphatidylserine dioctadecanoyl in the cytosol. Phosphatidylserine syntase (n-C18:0) (EC 2.7.8.8), no gene assigned.
- 2 H+ + phosphatidylserine dioctadecanoyl <-> CO2 + phosphatidylethanolamine dioctadecanoyl in the cytosol. Phosphatidylserine decarboxylase (n-C18:0) (EC 4.1.1.65), no gene assigned.
- H2O + 1,2-dioctadecanoyl-sn-glycerol 3-phosphate -> Phosphate + H+ + 1,2-Diacyl-sn-glycerol dioctadecanoyl in the cytosol. Phosphatidate phosphatase (n-C18:0) (EC 3.1.3.4), no gene assigned.
- ATP + 1,2-Diacyl-sn-glycerol dioctadecanoyl -> ADP + 1,2-dioctadecanoyl-sn-glycerol 3-phosphate in the cytosol. diacylglycerol kinase (n-C18:0) (EC 2.7.1.107), no gene assigned.
- 6 NADPH + 9 H+ + 3 Malonyl-CoA + ocdca -> 3 H2O + 6 NADP + 3 CoA + 3 CO2 + tetracosanoate in the cytosol. fatty acid synthase (n-C24:0), lumped reaction (EC 2.3.1.85), no gene assigned.
- 2 NADPH + 3 H+ + Malonyl-CoA + tetracosanoate -> H2O + 2 NADP + CoA + CO2 + hexacosanoate in the cytosol. fatty acid synthase (n-C26:0) (EC 2.3.1.85), no gene assigned.
- ATP + CoA + H+ + hexacosanoate -> PPi + AMP + Hexacosanoyl-CoA in the cytosol. fatty-acid--CoA ligase (n-C26:0), peroxisomal (EC 6.2.1.3), no gene assigned.
- ATP + CoA + H+ + tetracosanoate -> PPi + AMP + Lignoceroyl-CoA in the cytosol. fatty-acid--CoA ligase (n-C24:0), peroxisomal (EC 6.2.1.3), no gene assigned.
- Acetyl-CoA + Heparan sulfate alpha-D-glucosaminide <-> CoA + Heparan sulfate N-acetyl-alpha-D-glucosaminide in the cytosol. Acetyl-CoA:heparan-alpha-D-glucosaminide N-acetyltransferase (EC 2.3.1.78), no gene assigned.
- Acetyl-CoA + D-Glucose -> CoA + 6-Acetyl-D-glucose in the cytosol. D-glucose O-acetyltransferase (EC 2.3.1.79), no gene assigned.
- Acetyl-CoA + Spermidine -> CoA + H+ + N8-Acetylspermidine in the cytosol. Spermidine acetyltransferase (N8) (EC 2.3.1.57), no gene assigned.
- 2 Acetyl-CoA + Spermine -> 2 CoA + 2 H+ + N1,N12-Diacetylspermine in the cytosol. Spermidine acetyltransferase (spermine) (EC 2.3.1.57), no gene assigned.
- Acetyl-CoA + 2-Oxoglutarate -> CoA + H+ + trans-homoaconitate in the cytosol. alpha-ketoglutarate:CoA ligase (EC 4.1.3.-), no gene assigned.
- Acetyl-CoA + Phosphinothricin <-> CoA + N-Acetylphinothricin in the cytosol. acetyl-CoA:phosphinothricin N-acetyltransferase (EC 2.3.1.183), no gene assigned.
- Glycine + H+ + Lipoamide <-> CO2 + S-aminomethyldihydrolipoamide in the cytosol. glycine-cleavage complex (lipoamide), mitochondrial (EC 1.4.4.2), no gene assigned.
- Tetrahydrofolate + S-aminomethyldihydrolipoamide <-> NH3 + 5-10-Methylenetetrahydrofolate + Dihydrolipoamide in the cytosol. glycine-cleavage system (lipoamide) irreversible, mitochondrial (EC 2.1.2.10), no gene assigned.
- 5-10-Methylenetetrahydrofolate + FADH2 <-> FAD + 5-Methyltetrahydrofolate in the cytosol. 5-Methyltetrahyfrofolate:(acceptor) oxidoreductase (EC 1.5.1.20, 1.7.99.5), no gene assigned.
- 5-10-Methylenetetrahydrofolate + FADH2 + tRNA UpsiC -> FAD + Tetrahydrofolate + tRNA TpsiC in the cytosol. 5,10-Methylenetetrahydrofolate:tRNA-UpsiC (EC 2.1.1.74), no gene assigned.
- NAD + Tetrahydrofolate -> NADH + 3 H+ + Folate in the cytosol. 5,6,7,8-Tetrahydrofolate:NAD+ oxidoreductase (EC 1.5.1.3), no gene assigned.
- NADP + Tetrahydrofolate -> NADPH + 3 H+ + Folate in the cytosol. 5,6,7,8-Tetrahydrofolate:NADP+ oxidoreductase (EC 1.5.1.3), no gene assigned.
- 5-10-Methylenetetrahydrofolate + dUMP + FMNH2 <-> FMN + Tetrahydrofolate + dTMP in the cytosol. TMDSf (EC 2.1.1.45), no gene assigned.
- CoA + Pyruvate + FMN + H+ -> CO2 + Acetyl-CoA + FMNH2 in the cytosol. PDH2 (EC 1.2.7.1), no gene assigned.
- NAD + Dihydrolipoamide <-> NADH + H+ + Lipoamide in the cytosol. Dihydrolipoamide:NAD+ oxidoreductase (EC 1.8.1.4), no gene assigned.
- Glycine + H+ + L-Cysteine + D-Xylulose5-phosphate + O-Acetyl-L-homoserine -> 3 H2O + CO2 + NH3 + Pyruvate + Acetate + GABA + 4-Methyl-5--2-phosphoethyl-thiazole in the cytosol. thiazole phosphate synthesis (xylulose 5-phosphate), yeast-specific, no gene assigned.
- H2O + Cystathionine <-> NH3 + Pyruvate + Homocysteine in the cytosol. Cystathionine L-homocysteine-lyase (deaminating) (EC 4.4.1.8), no gene assigned.
- TPP + ALCTT <-> Pyruvate + 2-Hydroxyethyl-ThPP in the cytosol. 2-Acetolactate pyruvate-lyase (carboxylating) (EC 2.2.1.6), no gene assigned.
- CoA + Pyruvate + Oxidizedferredoxin -> CO2 + Acetyl-CoA + H+ + Reducedferredoxin in the cytosol. rxn05938 (EC 1.2.7.1), no gene assigned.
- 2 L-Glutamate + Oxidizedferredoxin <-> 2-Oxoglutarate + L-Glutamine + 2 H+ + Reducedferredoxin in the cytosol. L-Glutamate:ferredoxin oxidoreductase (transaminating) (EC 1.4.7.1), no gene assigned.
- 2-Oxoglutarate + 4-Hydroxy-L-glutamate <-> L-Glutamate + 4-Hydroxy-2-oxoglutarate in the cytosol. 4-Hydroxy-L-glutamate:2-oxoglutarate aminotransferase (EC 2.6.1.23, 2.6.1.1), no gene assigned.
- ATP + L-Glutamate + 10-Formyltetrahydrofolate -> ADP + Phosphate + H+ + 10-Formyl-THF-L-glutamate in the cytosol. 10-Formyltetrahydrofolate:L-glutamate ligase (ADP-forming) (EC 6.3.2.12, 6.3.2.17), no gene assigned.
- ATP + L-Glutamate + 10-Formyl-THF-L-glutamate -> ADP + Phosphate + H+ + 10-Formyl-THF-polyglutamate in the cytosol. 10-Formyltetrahydrofolyl L-glutamate:L-glutamate gamma-ligase (EC 6.3.2.17), no gene assigned.
- NADPH + CO2 + 2-Oxoglutarate -> NADP + 2 H+ + Oxalosuccinate in the cytosol. Oxalosuccinate:NADP+ oxidoreductase (decarboxylating) (EC 1.1.1.42), no gene assigned.
- CO2 + H+ + Succinyl-CoA + Reducedferredoxin <-> CoA + 2-Oxoglutarate + Oxidizedferredoxin in the cytosol. 2-oxoglutarate synthase (rev) (EC 1.2.7.3), no gene assigned.
- NADH + 2-Oxoglutarate + H+ -> NAD + 2-Hydroxyglutarate in the cytosol. rxn11732 (EC 1.1.1.95), no gene assigned.
- 2 Oxidizedferredoxin + H2 -> 2 H+ + 2 Reducedferredoxin in the cytosol. Reduced ferredoxin:H+ oxidoreductase (EC 1.12.7.2), no gene assigned.
- CoA + 2-Oxobutyrate + Oxidizedferredoxin <-> CO2 + H+ + Propionyl-CoA + Reducedferredoxin in the cytosol. 2-oxobutanoate:ferredoxin 2-oxidoreductase (CoA-propionylating) (EC 1.2.7.1, 1.2.7.2), no gene assigned.
- Pyruvate + dCTP <-> Phosphoenolpyruvate + dCDP in the cytosol. rxn90004 (EC 2.7.1.40), no gene assigned.
- Phosphoenolpyruvate + CDP -> Pyruvate + CTP in the cytosol. CTP:pyruvate O2-phosphotransferase (EC 2.7.1.40), no gene assigned.
- Pyruvate + TTP <-> Phosphoenolpyruvate + dTDP in the cytosol. rxn90005 (EC 2.7.1.40), no gene assigned.
- UDP + Phosphoenolpyruvate -> Pyruvate + UTP in the cytosol. UTP:pyruvate O2-phosphotransferase (EC 2.7.1.40), no gene assigned.
- UTP + D-fructose-6-phosphate -> UDP + D-fructose-1,6-bisphosphate in the cytosol. UTP:D-fructose-6-phosphate 1-phosphotransferase (EC 2.7.1.11), no gene assigned.
- UTP + Sedoheptulose7-phosphate -> UDP + Sedoheptulose 1,7-bisphosphate in the cytosol. UTP:Sedoheptulose 7-phosphate 1-phosphotransferase (EC 2.7.1.11), no gene assigned.
- Phosphoenolpyruvate + IDP -> Pyruvate + ITP in the cytosol. ITP:pyruvate O2-phosphotransferase (EC 2.7.1.40), no gene assigned.
- ITP + D-fructose-6-phosphate -> IDP + D-fructose-1,6-bisphosphate in the cytosol. ITP:D-fructose-6-phosphate 1-phosphotransferase (EC 2.7.1.11), no gene assigned.
- AMP + ITP <-> ADP + IDP in the cytosol. adentylate kinase (ITP) (EC 2.7.4.3), no gene assigned.
- ITP + Sedoheptulose7-phosphate -> IDP + Sedoheptulose 1,7-bisphosphate in the cytosol. ITP:Sedoheptulose 7-phosphate 1-phosphotransferase (EC 2.7.1.11), no gene assigned.
- CTP + D-fructose-6-phosphate -> CDP + D-fructose-1,6-bisphosphate in the cytosol. CTP:D-fructose-6-phosphate 1-phosphotransferase (EC 2.7.1.11), no gene assigned.
- CTP + Sedoheptulose7-phosphate -> CDP + Sedoheptulose 1,7-bisphosphate in the cytosol. CTP:Sedoheptulose 7-phosphate 1-phosphotransferase (EC 2.7.1.11), no gene assigned.
- CTP + N-Acylneuraminate -> PPi + CMP-N-acylneuraminate in the cytosol. CTP:N-acylneuraminate cytidylyltransferase (EC 2.7.7.43), no gene assigned.
- CTP + 1,2-didodecanoyl-sn-glycerol 3-phosphate <-> PPi + CDP-1,2-didodecanoylglycerol in the cytosol. CDP-diacylglycerol synthetase (n-C12:0) (EC 2.7.7.41), no gene assigned.
- Glycerol-3-phosphate + CDP-1,2-didodecanoylglycerol <-> CMP + Phosphatidylglycerophosphate didodecanoyl in the cytosol. Phosphatidylglycerol synthase (n-C12:0) (EC 2.7.8.5), no gene assigned.
- H2O + Phosphatidylglycerophosphate didodecanoyl -> Phosphate + H+ + Phosphatidylglycerol didodecanoyl in the cytosol. phosphatidylglycerol phosphate phosphatase (n-C14:0) (EC 3.1.3.27), no gene assigned.
- L-Serine + CDP-1,2-didodecanoylglycerol -> CMP + H+ + phosphatidylserine didodecanoyl in the cytosol. Phosphatidylserine syntase (n-C12:0) (EC 2.7.8.8), no gene assigned.
- 2 H+ + phosphatidylserine didodecanoyl <-> CO2 + phosphatidylethanolamine didodecanoyl in the cytosol. Phosphatidylserine decarboxylase (n-C12:0) (EC 4.1.1.65), no gene assigned.
- CTP + 1,2-ditetradecanoyl-sn-glycerol 3-phosphate <-> PPi + CDP-1,2-ditetradecanoylglycerol in the cytosol. CDP-diacylglycerol synthetase (n-C14:0) (EC 2.7.7.41), no gene assigned.
- Glycerol-3-phosphate + CDP-1,2-ditetradecanoylglycerol <-> CMP + Phosphatidylglycerophosphate ditetradecanoyl in the cytosol. Phosphatidylglycerol synthase (n-C14:0) (EC 2.7.8.5), no gene assigned.
- H2O + Phosphatidylglycerophosphate ditetradecanoyl -> Phosphate + H+ + Phosphatidylglycerol ditetradecanoyl in the cytosol. phosphatidylglycerol phosphate phosphatase (n-C14:0) (EC 3.1.3.27), no gene assigned.
- L-Serine + CDP-1,2-ditetradecanoylglycerol -> CMP + H+ + phosphatidylserine ditetradecanoyl in the cytosol. Phosphatidylserine syntase (n-C14:0) (EC 2.7.8.8), no gene assigned.
- 2 H+ + phosphatidylserine ditetradecanoyl <-> CO2 + phosphatidylethanolamine ditetradecanoyl in the cytosol. Phosphatidylserine decarboxylase (n-C14:0) (EC 4.1.1.65), no gene assigned.
- CTP + 1,2-ditetradec-7-enoyl-sn-glycerol 3-phosphate <-> PPi + CDP-1,2-ditetradec-7-enoylglycerol in the cytosol. CDP-diacylglycerol synthetase (n-C14:1) (EC 2.7.7.41), no gene assigned.
- Glycerol-3-phosphate + CDP-1,2-ditetradec-7-enoylglycerol <-> CMP + Phosphatidylglycerophosphate ditetradec-7-enoyl in the cytosol. Phosphatidylglycerol synthase (n-C14:1) (EC 2.7.8.5), no gene assigned.
- H2O + Phosphatidylglycerophosphate ditetradec-7-enoyl -> Phosphate + H+ + Phosphatidylglycerol ditetradec-7-enoyl in the cytosol. phosphatidylglycerol phosphate phosphatase (n-C14:1) (EC 3.1.3.27), no gene assigned.
- L-Serine + CDP-1,2-ditetradec-7-enoylglycerol -> CMP + H+ + phosphatidylserine ditetradec-7-enoyl in the cytosol. Phosphatidylserine syntase (n-C14:1) (EC 2.7.8.8), no gene assigned.
- 2 H+ + phosphatidylserine ditetradec-7-enoyl <-> CO2 + phosphatidylethanolamine ditetradec-7-enoyl in the cytosol. Phosphatidylserine decarboxylase (n-C14:1) (EC 4.1.1.65), no gene assigned.
- CTP + 1,2-dihexadecanoyl-sn-glycerol 3-phosphate <-> PPi + CDP-1,2-dihexadecanoylglycerol in the cytosol. CDP-diacylglycerol synthetase (n-C16:0) (EC 2.7.7.41), no gene assigned.
- Glycerol-3-phosphate + CDP-1,2-dihexadecanoylglycerol -> CMP + Phosphatidylglycerophosphate dihexadecanoyl in the cytosol. Phosphatidylglycerol synthase (n-C16:0) (EC 2.7.8.5), no gene assigned.
- H2O + Phosphatidylglycerophosphate dihexadecanoyl -> Phosphate + H+ + Phosphatidylglycerol dihexadecanoyl in the cytosol. phosphatidylglycerol phosphate phosphatase (n-C16:0) (EC 3.1.3.27), no gene assigned.
- L-Serine + CDP-1,2-dihexadecanoylglycerol -> CMP + H+ + phosphatidylserine dihexadecanoyl in the cytosol. Phosphatidylserine syntase (n-C16:0) (EC 2.7.8.8), no gene assigned.
- 2 H+ + phosphatidylserine dihexadecanoyl <-> CO2 + phosphatidylethanolamine dihexadecanoyl in the cytosol. Phosphatidylserine decarboxylase (n-C16:0) (EC 4.1.1.65), no gene assigned.
- CTP + 1,2-dihexadec-9-enoyl-sn-glycerol 3-phosphate <-> PPi + CDP-1,2-dihexadec-9-enoylglycerol in the cytosol. CDP-diacylglycerol synthetase (n-C16:1) (EC 2.7.7.41), no gene assigned.
- Glycerol-3-phosphate + CDP-1,2-dihexadec-9-enoylglycerol <-> CMP + Phosphatidylglycerophosphate dihexadec-9-enoyl in the cytosol. Phosphatidylglycerol synthase (n-C16:1) (EC 2.7.8.5), no gene assigned.
- H2O + Phosphatidylglycerophosphate dihexadec-9-enoyl -> Phosphate + H+ + Phosphatidylglycerol dihexadec-9-enoyl in the cytosol. phosphatidylglycerol phosphate phosphatase (n-C16:1) (EC 3.1.3.27), no gene assigned.
- L-Serine + CDP-1,2-dihexadec-9-enoylglycerol -> CMP + H+ + phosphatidylserine dihexadec-9-enoyl in the cytosol. Phosphatidylserine syntase (n-C16:1) (EC 2.7.8.8), no gene assigned.
- 2 H+ + phosphatidylserine dihexadec-9-enoyl <-> CO2 + phosphatidylethanolamine dihexadec-9enoyl in the cytosol. Phosphatidylserine decarboxylase (n-C16:1) (EC 4.1.1.65), no gene assigned.
- CTP + 1,2-dioctadec-11-enoyl-sn-glycerol 3-phosphate <-> PPi + CDP-1,2-dioctadec-11-enoylglycerol in the cytosol. CDP-diacylglycerol synthetase (n-C18:1) (EC 2.7.7.41), no gene assigned.
- Glycerol-3-phosphate + CDP-1,2-dioctadec-11-enoylglycerol <-> CMP + Phosphatidylglycerophosphate dioctadec-11-enoyl in the cytosol. Phosphatidylglycerol synthase (n-C18:1) (EC 2.7.8.5), no gene assigned.
- H2O + Phosphatidylglycerophosphate dioctadec-11-enoyl -> Phosphate + H+ + Phosphatidylglycerol dioctadec-11-enoyl in the cytosol. phosphatidylglycerol phosphate phosphatase (n-C18:1) (EC 3.1.3.27), no gene assigned.
- L-Serine + CDP-1,2-dioctadec-11-enoylglycerol -> CMP + H+ + phosphatidylserine dioctadec-11-enoyl in the cytosol. Phosphatidylserine syntase (n-C18:1) (EC 2.7.8.8), no gene assigned.
- 2 H+ + phosphatidylserine dioctadec-11-enoyl <-> CO2 + phosphatidylethanolamine dioctadec-11-enoyl in the cytosol. Phosphatidylserine decarboxylase (n-C18:1) (EC 4.1.1.65), no gene assigned.
- CTP + flavodoxin (reduced) <-> H2O + dCTP + flavodoxin (oxidized) in the cytosol. ribonucleoside-triphosphate reductase (CTP) (flavodoxin), no gene assigned.
- NADPH + H+ + flavodoxin (oxidized) <-> NADP + flavodoxin (reduced) in the cytosol. flavodoxin reductase (NADPH) (EC 1.18.1.2), no gene assigned.
- ATP + flavodoxin (reduced) <-> H2O + dATP + flavodoxin (oxidized) in the cytosol. ribonucleoside-triphosphate reductase (ATP) (flavodoxin), no gene assigned.
- H+ + dATP + 3-Phosphoglycerate <-> dADP + 1,3-Bisphospho-D-glycerate in the cytosol. rxn90003 (EC 2.7.2.3), no gene assigned.
- H+ + 3-Phosphoglycerate + dGTP <-> 1,3-Bisphospho-D-glycerate + dGDP in the cytosol. rxn90002 (EC 2.7.2.3), no gene assigned.
- CTP + Mevalonic acid -> CDP + 5-phosphomevalonate in the cytosol. mevalonate kinase (ctp) (EC 2.7.1.36), no gene assigned.
- CTP + L-Cysteine + 4-phosphopantothenate -> Phosphate + H+ + CDP + (R)-4'-Phosphopantothenoyl-L-cysteine in the cytosol. phosphopantothenate-cysteine ligase (EC 6.3.2.5), no gene assigned.
- CTP + 1,2-diisoheptadecanoyl-sn-glycerol 3-phosphate <-> PPi + CDP-1,2-diisoheptadecanoylglycerol in the cytosol. isoheptadecanoyl-phosphatidate cytidylyltransferase (EC 2.7.7.41), no gene assigned.
- L-Serine + CDP-1,2-diisoheptadecanoylglycerol -> CMP + H+ + Diisoheptadecanoylphosphatidylserine in the cytosol. isoheptadecanoyl-CDPdiacylglycerol-serine O-phosphatidyltransferase (EC 2.7.8.8), no gene assigned.
- Glycerol-3-phosphate + CDP-1,2-diisoheptadecanoylglycerol -> CMP + Diisoheptadecanoylphosphatidylglycerophosphate in the cytosol. isoheptadecanoyl-CDPdiacylglycerol:sn-glycerol-3-phosphate 3-phosphatidyltransferase (EC 2.7.8.5), no gene assigned.
- H2O + Diisoheptadecanoylphosphatidylglycerophosphate -> Phosphate + H+ + Diisoheptadecanoylphosphatidylglycerol in the cytosol. isoheptadecanoyl-Phosphatidylglycerophosphate phosphohydrolase (EC 3.1.3.27), no gene assigned.
- CTP + 1,2-dianteisoheptadecanoyl-sn-glycerol 3-phosphate <-> PPi + CDP-1,2-dianteisoheptadecanoylglycerol in the cytosol. anteisoheptadecanoyl-phosphatidate cytidylyltransferase (EC 2.7.7.41), no gene assigned.
- L-Serine + CDP-1,2-dianteisoheptadecanoylglycerol -> CMP + H+ + Dianteisoheptadecanoylphosphatidylserine in the cytosol. anteisoheptadecanoyl-CDPdiacylglycerol-serine O-phosphatidyltransferase (EC 2.7.8.8), no gene assigned.
- Glycerol-3-phosphate + CDP-1,2-dianteisoheptadecanoylglycerol -> CMP + Dianteisoheptadecanoylphosphatidylglycerophosphate in the cytosol. anteisoheptadecanoyl-CDPdiacylglycerol:sn-glycerol-3-phosphate 3-phosphatidyltransferase (EC 2.7.8.5), no gene assigned.
- H2O + Dianteisoheptadecanoylphosphatidylglycerophosphate -> Phosphate + H+ + Dianteisoheptadecanoylphosphatidylglycerol in the cytosol. anteisoheptadecanoyl-Phosphatidylglycerophosphate phosphohydrolase (EC 3.1.3.27), no gene assigned.
- CTP + 1,2-diisotetradecanoyl-sn-glycerol 3-phosphate <-> PPi + CDP-1,2-diisotetradecanoylglycerol in the cytosol. isotetradecanoyl-phosphatidate cytidylyltransferase (EC 2.7.7.41), no gene assigned.
- L-Serine + CDP-1,2-diisotetradecanoylglycerol -> CMP + H+ + Diisotetradecanoylphosphatidylserine in the cytosol. isotetradecanoyl-CDPdiacylglycerol-serine O-phosphatidyltransferase (EC 2.7.8.8), no gene assigned.
- Glycerol-3-phosphate + CDP-1,2-diisotetradecanoylglycerol -> CMP + Diisotetradecanoylphosphatidylglycerophosphate in the cytosol. isotetradecanoyl-CDPdiacylglycerol:sn-glycerol-3-phosphate 3-phosphatidyltransferase (EC 2.7.8.5), no gene assigned.
- H2O + Diisotetradecanoylphosphatidylglycerophosphate -> Phosphate + H+ + Diisotetradecanoylphosphatidylglycerol in the cytosol. isotetradecanoyl-Phosphatidylglycerophosphate phosphohydrolase (EC 3.1.3.27), no gene assigned.
- CTP + 1,2-diisopentadecanoyl-sn-glycerol 3-phosphate <-> PPi + CDP-1,2-diisopentadecanoylglycerol in the cytosol. isopentadecanoyl-phosphatidate cytidylyltransferase (EC 2.7.7.41), no gene assigned.
- L-Serine + CDP-1,2-diisopentadecanoylglycerol -> CMP + H+ + Diisopentadecanoylphosphatidylserine in the cytosol. isopentadecanoyl-CDPdiacylglycerol-serine O-phosphatidyltransferase (EC 2.7.8.8), no gene assigned.
- Glycerol-3-phosphate + CDP-1,2-diisopentadecanoylglycerol -> CMP + Diisopentadecanoylphosphatidylglycerophosphate in the cytosol. isopentadecanoyl-CDPdiacylglycerol:sn-glycerol-3-phosphate 3-phosphatidyltransferase (EC 2.7.8.5), no gene assigned.
- H2O + Diisopentadecanoylphosphatidylglycerophosphate -> Phosphate + H+ + Diisopentadecanoylphosphatidylglycerol in the cytosol. isopentadecanoyl-Phosphatidylglycerophosphate phosphohydrolase (EC 3.1.3.27), no gene assigned.
- CTP + 1,2-dianteisopentadecanoyl-sn-glycerol 3-phosphate <-> PPi + CDP-1,2-dianteisopentadecanoylglycerol in the cytosol. anteisopentadecanoyl-phosphatidate cytidylyltransferase (EC 2.7.7.41), no gene assigned.
- L-Serine + CDP-1,2-dianteisopentadecanoylglycerol -> CMP + H+ + Dianteisopentadecanoylphosphatidylserine in the cytosol. anteisopentadecanoyl-CDPdiacylglycerol-serine O-phosphatidyltransferase (EC 2.7.8.8), no gene assigned.
- Glycerol-3-phosphate + CDP-1,2-dianteisopentadecanoylglycerol -> CMP + Dianteisopentadecanoylphosphatidylglycerophosphate in the cytosol. anteisopentadecanoyl-CDPdiacylglycerol:sn-glycerol-3-phosphate 3-phosphatidyltransferase (EC 2.7.8.5), no gene assigned.
- H2O + Dianteisopentadecanoylphosphatidylglycerophosphate -> Phosphate + H+ + Dianteisopentadecanoylphosphatidylglycerol in the cytosol. anteisopentadecanoyl-Phosphatidylglycerophosphate phosphohydrolase (EC 3.1.3.27), no gene assigned.
- CTP + 1,2-diisohexadecanoyl-sn-glycerol 3-phosphate <-> PPi + CDP-1,2-diisohexadecanoylglycerol in the cytosol. isohexadecanoyl-phosphatidate cytidylyltransferase (EC 2.7.7.41), no gene assigned.
- L-Serine + CDP-1,2-diisohexadecanoylglycerol -> CMP + H+ + Diisohexadecanoylphosphatidylserine in the cytosol. isohexadecanoyl-CDPdiacylglycerol-serine O-phosphatidyltransferase (EC 2.7.8.8), no gene assigned.
- Glycerol-3-phosphate + CDP-1,2-diisohexadecanoylglycerol -> CMP + Diisohexadecanoylphosphatidylglycerophosphate in the cytosol. isohexadecanoyl-CDPdiacylglycerol:sn-glycerol-3-phosphate 3-phosphatidyltransferase (EC 2.7.8.5), no gene assigned.
- H2O + Diisohexadecanoylphosphatidylglycerophosphate -> Phosphate + H+ + Diisohexadecanoylphosphatidylglycerol in the cytosol. isohexadecanoyl-Phosphatidylglycerophosphate phosphohydrolase (EC 3.1.3.27), no gene assigned.
- 2-Oxobutyrate + 2-Hydroxyethyl-ThPP -> TPP + 2-Aceto-2-hydroxybutanoate in the cytosol. (S)-2-Aceto-2-hydroxybutanoate pyruvate-lyase (carboxylating) (EC 2.2.1.6), no gene assigned.